Organism: Candidatus Photodesmus katoptron Akat1. Proteins placed by automatic annotation (unreviewed entries).

Sub-pathway: 3-deoxy-D-manno-octulosonate from D-ribulose 5-phosphate
Step 2 of 3: 3-deoxy-8-phosphooctulonate synthase (EC 2.5.1.55). Genes: kdsA (O1U_0813, S3DK34)
  D-arabinose 5-phosphate + phosphoenolpyruvate + H2O = 3-deoxy-alpha-D-manno-2-octulosonate-8-phosphate + phosphate [RHEA:14053]

Pathway: 3-deoxy-D-manno-octulosonate biosynthesis (carbohydrate biosynthesis) in Candidatus Photodesmus katoptron Akat1.
